Phenylalanine, tyrosine and tryptophan biosynthesis - Streptomyces akebiae
KEGG pathway sakb00400
Organism: Streptomyces akebiae (Prokaryotes > Bacteria > Actinomycetota > Streptomyces)
Genes are placed on KEGG's reference pathway by orthology. The organism may not use every step.
Class: Metabolism > Amino acid metabolism

[Shikimate pathway, phosphoenolpyruvate + erythrose-4P => chorismate (module M00022, partly present)]
1) Phosphoenolpyruvate + D-Erythrose 4-phosphate => 2-Dehydro-3-deoxy-D-arabino-heptonate 7-phosphate. Phosphoenolpyruvate + D-Erythrose 4-phosphate + H2O <=> 2-Dehydro-3-deoxy-D-arabino-heptonate 7-phosphate + Orthophosphate (R01826, EC 2.5.1.54). Catalysed by 3-deoxy-7-phosphoheptulonate synthase: K1J60_33090, K1J60_44005.
2) 2-Dehydro-3-deoxy-D-arabino-heptonate 7-phosphate => 3-Dehydroquinate. 2-Dehydro-3-deoxy-D-arabino-heptonate 7-phosphate <=> 3-Dehydroquinate + Orthophosphate (R03083, EC 4.2.3.4). Catalysed by 3-dehydroquinate synthase: aroB (K1J60_36960).
3) 3-Dehydroquinate <=> 3-Dehydroshikimate. 3-Dehydroquinate <=> 3-Dehydroshikimate + H2O (R03084, EC 4.2.1.10). Catalysed by 3-dehydroquinate dehydratase II: aroQ (K1J60_34025).
4) 3-Dehydroshikimate <=> Shikimate. Reaction R02413. No gene is listed for this step.
5) Shikimate => Shikimate 3-phosphate. ATP + Shikimate <=> ADP + Shikimate 3-phosphate (R02412, EC 2.7.1.71). Catalysed by shikimate kinase: K1J60_36955.
6) Shikimate 3-phosphate <=> 5-O-(1-Carboxyvinyl)-3-phosphoshikimate. Phosphoenolpyruvate + Shikimate 3-phosphate <=> Orthophosphate + 5-O-(1-Carboxyvinyl)-3-phosphoshikimate (R03460, EC 2.5.1.19). Catalysed by 3-phosphoshikimate 1-carboxyvinyltransferase: aroA (K1J60_14750), aroA (K1J60_28220).
7) 5-O-(1-Carboxyvinyl)-3-phosphoshikimate => Chorismate. 5-O-(1-Carboxyvinyl)-3-phosphoshikimate <=> Chorismate + Orthophosphate (R01714, EC 4.2.3.5). Catalysed by chorismate synthase: aroC (K1J60_36950).

[Tryptophan biosynthesis, chorismate => tryptophan (module M00023, partly present)]
1) Chorismate => Anthranilate. Chorismate + Ammonia <=> Anthranilate + Pyruvate + H2O (R00985, EC 4.1.3.27). Catalysed by anthranilate synthase component I: K1J60_33475. Alternatively: Chorismate + L-Glutamine <=> Anthranilate + Pyruvate + L-Glutamate (R00986, EC 4.1.3.27). Catalysed by anthranilate synthase component I: K1J60_33475.
2) Anthranilate <=> N-(5-Phospho-D-ribosyl)anthranilate. N-(5-Phospho-D-ribosyl)anthranilate + Diphosphate <=> Anthranilate + 5-Phospho-alpha-D-ribose 1-diphosphate (R01073, EC 2.4.2.18). Catalysed by anthranilate phosphoribosyltransferase: trpD (K1J60_32940).
3) N-(5-Phospho-D-ribosyl)anthranilate <=> 1-(2-Carboxyphenylamino)-1-deoxy-D-ribulose 5-phosphate (R03509, EC 5.3.1.24). Catalysed by phosphoribosylanthranilate isomerase: K1J60_40440; phosphoribosyl isomerase A: priA (K1J60_33450).
4) 1-(2-Carboxyphenylamino)-1-deoxy-D-ribulose 5-phosphate <=> Indoleglycerol phosphate. 1-(2-Carboxyphenylamino)-1-deoxy-D-ribulose 5-phosphate <=> Indoleglycerol phosphate + CO2 + H2O (R03508, EC 4.1.1.48). Catalysed by indole-3-glycerol phosphate synthase: trpC (K1J60_33495).
5) Indoleglycerol phosphate <=> L-Tryptophan. L-Serine + Indoleglycerol phosphate <=> L-Tryptophan + D-Glyceraldehyde 3-phosphate + H2O (R02722, EC 4.2.1.20). Catalysed by tryptophan synthase alpha chain: trpA (K1J60_33505); tryptophan synthase beta chain: trpB (K1J60_33500).

[Phenylalanine biosynthesis, chorismate => phenylpyruvate => phenylalanine (module M00024, partly present)]
1) Chorismate <=> Prephenate (R01715, EC 5.4.99.5). Catalysed by chorismate mutase: K1J60_33630; chorismate mutase: K1J60_16785; chorismate mutase: aroH (K1J60_35360).
2) Prephenate => Phenylpyruvate. Prephenate <=> Phenylpyruvate + H2O + CO2 (R01373, EC 4.2.1.51). Catalysed by prephenate dehydratase: pheA (K1J60_00180), pheA (K1J60_22265).
3) Phenylpyruvate <=> L-Phenylalanine. L-Phenylalanine + 2-Oxoglutarate <=> Phenylpyruvate + L-Glutamate (R00694, EC 2.6.1.1, 2.6.1.9). Catalysed by aspartate aminotransferase: K1J60_17470, K1J60_19080; histidinol-phosphate aminotransferase: K1J60_03065, hisC (K1J60_22175), K1J60_33430, cobC (K1J60_34790).

[Tyrosine biosynthesis, chorismate => HPP => tyrosine (module M00025, partly present)]
1) Chorismate <=> Prephenate. Reaction R01715 (K1J60_33630, K1J60_16785, aroH), as in step 1 of module M00024.
2) Prephenate <=> 3-(4-Hydroxyphenyl)pyruvate. Prephenate + NAD+ <=> 3-(4-Hydroxyphenyl)pyruvate + CO2 + NADH + H+ (R01728, EC 1.3.1.12). Catalysed by prephenate dehydrogenase: K1J60_35365.
3) 3-(4-Hydroxyphenyl)pyruvate <=> L-Tyrosine. L-Tyrosine + 2-Oxoglutarate <=> 3-(4-Hydroxyphenyl)pyruvate + L-Glutamate (R00734, EC 2.6.1.1, 2.6.1.9). Catalysed by aspartate aminotransferase: K1J60_17470, K1J60_19080; histidinol-phosphate aminotransferase: K1J60_03065, hisC, K1J60_33430, cobC.

[Further reactions]
- L-Arogenate => L-Phenylalanine. L-Arogenate <=> L-Phenylalanine + H2O + CO2 (R00691, EC 4.2.1.51). Catalysed by prephenate dehydratase: pheA.
- 3-Dehydroshikimate => 3,4-Dihydroxybenzoate. 3-Dehydroshikimate <=> 3,4-Dihydroxybenzoate + H2O (R01627, EC 4.2.1.118). Catalysed by 3-dehydroshikimate dehydratase: K1J60_06790.
- Shikimate <=> 3-Dehydroshikimate. Shikimate + NAD+ <=> 3-Dehydroshikimate + NADH + H+ (R06847, EC 1.1.1.24). Catalysed by quinate/shikimate dehydrogenase (NAD+): K1J60_06795.
- Indoleglycerol phosphate <=> Indole. Indoleglycerol phosphate <=> Indole + D-Glyceraldehyde 3-phosphate (R02340, EC 4.2.1.20). Catalysed by tryptophan synthase alpha chain: trpA; tryptophan synthase beta chain: trpB.
- Indole => L-Tryptophan. L-Serine + Indole <=> L-Tryptophan + H2O (R00674, EC 4.2.1.20). Catalysed by tryptophan synthase alpha chain: trpA; tryptophan synthase beta chain: trpB.
- Quinate <=> 3-Dehydroquinate. Quinate + NAD+ <=> 3-Dehydroquinate + NADH + H+ (R01872, EC 1.1.1.24). Catalysed by quinate/shikimate dehydrogenase (NAD+): K1J60_06795.
